Path2Models BMID000000141818: Biosynthesis of ansamycins
Organism: Acinetobacter sp. (strain JCM 1667 / KCTC 23045 / DR1)
1 reaction and 3 genes.
The model assigns no subsystems; reactions are grouped by the KEGG pathway of their KEGG reaction, so a group may be only a fragment of its pathway. Arrows are two-way because the pipeline did not curate directions.

1. sedoheptulose-7-phosphate:D-glyceraldehyde-3-phosphate glycolaldehydetransferase, EC 2.2.1.-, 2.2.1.1
   sedoheptulose 7-phosphate(2-) + 1-deoxy-1-imino-D-erythrose 4-phosphate <-> 3-amino-3-deoxy-D-fructose 6-phosphate + D-ribose 5-phosphate  (intracellular)
   Genes: tkt or AOLE_RS14470 or AOLE_RS14475